Glycerol degradation via glycerol kinase pathway in Companilactobacillus ginsenosidimutans

Class: Polyol metabolism. Proteins placed by automatic annotation (unreviewed entries).

Sub-pathway: sn-glycerol 3-phosphate from glycerol
Step 1 of 1: glycerol kinase (EC 2.7.1.30). Genes: glpK (ABM34_11305, A0A0H4QI11), glpK (ABM34_11295, A0A0H4QJF7)
  glycerol + ATP = sn-glycerol 3-phosphate + ADP + H(+) [RHEA:21644]
